A KEGG organism pathway
Organism: Sulfobacillus acidophilus TPY (Prokaryotes > Bacteria > Clostridia > Sulfobacillus)
The steps and any description are KEGG's general ones. This genome's genes are matched to them by orthology.

## Genes
* pnp (TPY_1694): polynucleotide phosphorylase\/polyadenylase [K00962; EC 2.7.7.8]
* ruvC (TPY_3510): crossover junction endodeoxyribonuclease ruvC [K01159; EC 3.1.21.10]
* dnaB (TPY_3809): replicative DNA helicase [K02314; EC 5.6.2.3]
* dnaG (TPY_0725): DNA primase [K02316; EC 2.7.7.101]
* polA (TPY_1056): DNA polymerase I [K02335; EC 2.7.7.7]
* dnaE (TPY_3428): DNA-directed DNA polymerase III alpha subunit [K02337; EC 2.7.7.7]
* dnaN (TPY_0002): DNA polymerase III, beta subunit [K02338; EC 2.7.7.7]
* dnaN (TPY_2672): DNA polymerase III, beta subunit [K02338; EC 2.7.7.7]
* TPY_0686: DNA polymerase III, delta subunit [K02340; EC 2.7.7.7]
* holB (TPY_0175): DNA-directed DNA polymerase [K02341; EC 2.7.7.7]
* TPY_2733: DNA polymerase III PolC [K02342; EC 2.7.7.7]
* dnaX (TPY_0128): DNA polymerase III gamma and tau subunits [K02343; EC 2.7.7.7]
* ssb (TPY_2054): single-strand binding protein [K03111]
* ssb (TPY_3813): single-strand binding protein [K03111]
* ruvA (TPY_3509): Holliday junction DNA helicase motor protein [K03550]
* ruvB (TPY_3508): Holliday junction DNA helicase RuvB [K03551; EC 5.6.2.4]
* recA (TPY_1656): recA protein [K03553]
* TPY_1655: regulatory protein [K03565]
* recO (TPY_0720): DNA repair protein RecO [K03584]
* recF (TPY_0003): DNA replication and repair protein RecF [K03629]
* recN (TPY_3286): DNA repair protein RecN (Recombination protein N) [K03631]
* recQ (TPY_0398): ATP-dependent DNA helicase RecQ [K03654; EC 5.6.2.4]
* recG (TPY_1147): ATP-dependent DNA helicase RecG [K03655; EC 5.6.2.4]
* TPY_0067: hypothetical protein [K03657; EC 5.6.2.4]
* uvrD (TPY_0982): ATP-dependent DNA helicase PcrA [K03657; EC 5.6.2.4]
* polC (TPY_1706): DNA polymerase III PolC [K03763; EC 2.7.7.7]
* priA (TPY_1136): primosomal protein N' [K04066; EC 5.6.2.4]
* recR (TPY_0130): DNA replication and repair protein RecR [K06187]
* recJ (TPY_3374): single-stranded-DNA-specific exonuclease RecJ [K07462; EC 3.1.-.-]

The pathway described above: Homologous recombination - Sulfobacillus acidophilus TPY
KEGG pathway say03440
Class: Genetic Information Processing > Replication and repair

Homologous recombination (HR) is essential for the accurate repair of DNA double-strand breaks (DSBs), potentially lethal lesions. HR takes place in the late S-G2 phase of the cell cycle and involves the generation of a single-stranded region of DNA, followed by strand invasion, formation of a Holliday junction, DNA synthesis using the intact strand as a template, branch migration and resolution. It is investigated that RecA/Rad51 family proteins play a central role. The breast cancer susceptibility protein Brca2 and the RecQ helicase BLM (Bloom syndrome mutated) are tumor suppressors that maintain genome integrity, at least in part, through HR.
